A KEGG organism pathway
Organism: Marinobacter metalliresistant (Prokaryotes > Bacteria > other Gammaproteobacteria > Marinobacter)
Projected from a reference pathway through KEGG orthologs, so not all of it need apply to this organism.

## Reactions
  L-Tyrosine <=> 3-(4-Hydroxyphenyl)pyruvate. L-Tyrosine + 2-Oxoglutarate <=> 3-(4-Hydroxyphenyl)pyruvate + L-Glutamate (R00734, EC 2.6.1.1, 2.6.1.9). Catalysed by aspartate aminotransferase: NLK58_00845, NLK58_10970; histidinol-phosphate aminotransferase: hisC (NLK58_00800), hisC (NLK58_06515).
  Succinate semialdehyde => Succinate. Succinate semialdehyde + NAD+ + H2O <=> Succinate + NADH + H+ (R00713, EC 1.2.1.16). Catalysed by succinate-semialdehyde dehydrogenase / glutarate-semialdehyde dehydrogenase: NLK58_01955, NLK58_11640.
  Succinate semialdehyde => Succinate. Succinate semialdehyde + NADP+ + H2O <=> Succinate + NADPH + H+ (R00714, EC 1.2.1.16, 1.2.1.79). Catalysed by succinate-semialdehyde dehydrogenase / glutarate-semialdehyde dehydrogenase: NLK58_01955, NLK58_11640.
  3,4-Dihydroxyphenylethyleneglycol <=> 3,4-Dihydroxymandelaldehyde. 3,4-Dihydroxyphenylethyleneglycol + NAD+ <=> 3,4-Dihydroxymandelaldehyde + NADH + H+ (R04880, EC 1.1.1.1). Catalysed by alcohol dehydrogenase: NLK58_00930; S-(hydroxymethyl)glutathione dehydrogenase / alcohol dehydrogenase: NLK58_14865.

The pathway described above: Tyrosine metabolism - Marinobacter metalliresistant
KEGG pathway mmee00350
Class: Metabolism > Amino acid metabolism
